Organism: Vibrio chagasii. Proteins placed by automatic annotation (unreviewed entries).

Other members. Genes: purR (BTO10_16500, A0A2S7VFG6)

Pathway: purine nucleotide biosynthesis (purine metabolism) in Vibrio chagasii.
